# Ctsb
Organism: Mus musculus (translated from human by orthology)
Identifier: P10605
Protein name: Cathepsin B

Regulation collected from pathway and interaction resources:
- Myc (Myc proto-oncogene protein) inhibits Ctsb [SPIKE; PMID 17093053]
- Signalling regulators without a cited paper, each activates Ctsb: Ifng, Il6, Prf1, Tnf [Wang]
- Sp1 induces transcription of Ctsb [ExTRI, TRRUST, DoRothEA confidence D; PMID 10701774, 14669984, 15736427, 17691867]
- Nfkb1 (Nuclear factor NF-kappa-B p105 subunit) induces transcription of Ctsb [RegNetwork, TRED, TRRUST, DoRothEA confidence A; PMID 15102937, 18598236]
- Rela (Transcription factor p65) induces transcription of Ctsb [RegNetwork, TRED, TRRUST, DoRothEA confidence A; PMID 15102937, 18598236]
- Sp3 (Transcription factor Sp3) induces transcription of Ctsb [ExTRI, RegNetwork, TRED, TRRUST, DoRothEA confidence A; PMID 10701774, 17691867]
- Usf1 (Upstream stimulatory factor 1) induces transcription of Ctsb [DoRothEA-A, ExTRI, GEREDB, HOCOMOCO, HTRI, HTRIdb, JASPAR, NTNU.Curated, ReMap, RegNetwork, TRED, TRRUST, DoRothEA confidence A; PMID 14669984, 15276216]
- Usf2 (Upstream stimulatory factor 2) induces transcription of Ctsb [DoRothEA-A, ExTRI, HOCOMOCO, HTRI, HTRIdb, JASPAR, NTNU.Curated, ReMap, RegNetwork, TRED, TRRUST, DoRothEA confidence A; PMID 14669984, 15276216]
- Ar (Androgen receptor) regulates transcription of Ctsb [HTRIdb; PMID 20610535]
- Ets1 (Protein C-ets-1) induces transcription of Ctsb [ExTRI, NTNU.Curated, PAZAR, RegNetwork, TRED, TRRUST, DoRothEA confidence A; PMID 10701774]
- Ppara (Peroxisome proliferator-activated receptor alpha) induces transcription of Ctsb [ExTRI, NTNU.Curated; PMID 23096928]
- Stat1 induces transcription of Ctsb [ARACNe-GTEx, PAZAR, ReMap, TRRUST, DoRothEA confidence A; PMID 11556541]
- Binding partners, no direction known: Adamtsl4 [HPRD, Lit-BM-17, SPIKE; PMID 16364318]; Anxa2 [HPRD, SPIKE; PMID 10777578, 16189514]; Cst3 [BioGRID, HINT, HPRD, SPIKE; PMID 22693552, 11115496, 14503883, 1996959, 33961781, 7890620, 16713569]; Cst7 [HINT, HPRD, SPIKE; PMID 9632704, 9733783, 16189514]; Csta [HINT, HPRD, Lit-BM-17, SPIKE; PMID 10353845, 14503883, 20860624, 33961781, 9585570, 16189514]; Csta2 [HINT, HPRD, Lit-BM-17, SPIKE; PMID 10353845, 14503883, 20860624, 33961781, 9585570, 16189514]; Csta3 [HINT, HPRD, Lit-BM-17, SPIKE; PMID 10353845, 14503883, 20860624, 33961781, 9585570, 16189514]; Cstb [HINT, HPRD; PMID 11514663, 14503883]; Cstdc4 [HINT, HPRD, Lit-BM-17, SPIKE; PMID 10353845, 14503883, 20860624, 33961781, 9585570, 16189514]; Cstdc5 [HINT, HPRD, Lit-BM-17, SPIKE; PMID 10353845, 14503883, 20860624, 33961781, 9585570, 16189514]; Cstdc6 [HINT, HPRD, Lit-BM-17, SPIKE; PMID 10353845, 14503883, 20860624, 33961781, 9585570, 16189514]; Ctsb [HINT, HPRD; PMID 11741472, 1868826, 21598397, 29227683, 7718586]; Mlh1 [IntAct, Lit-BM-17; PMID 20706999]; Rgs2 [HPRD, Lit-BM-17, SPIKE; PMID 16169070, 21900206]; S100a10 [HPRD, Lit-BM-17, SPIKE; PMID 10777578, 16189514]; Stfa1 [HINT, HPRD, Lit-BM-17, SPIKE; PMID 10353845, 14503883, 20860624, 33961781, 9585570, 16189514]; Stfa2 [HINT, HPRD, Lit-BM-17, SPIKE; PMID 10353845, 14503883, 20860624, 33961781, 9585570, 16189514]; Stfa2l1 [HINT, HPRD, Lit-BM-17, SPIKE; PMID 10353845, 14503883, 20860624, 33961781, 9585570, 16189514]; Stfa3 [HINT, HPRD, Lit-BM-17, SPIKE; PMID 10353845, 14503883, 20860624, 33961781, 9585570, 16189514]